Aminoacyl-tRNA synthetases in Mesoterricola silvestris W79

Genome GCF_030295405.1 (Acidobacteriota); 23 of 26 orthologous groups present.

- AlaS, Alanyl-tRNA synthetase (COG0013; EC 6.1.1.7): R2J76_RS20025 (WP_316413436.1, 878 aa)
  tRNA(Ala) + L-alanine + ATP = L-alanyl-tRNA(Ala) + AMP + diphosphate
- AsnS, Aspartyl/asparaginyl-tRNA synthetase (COG0017; EC 6.1.1.22): R2J76_RS00455 (WP_316413811.1, 432 aa)
  tRNA(Asn) + L-asparagine + ATP = L-asparaginyl-tRNA(Asn) + AMP + diphosphate + H(+)
- ArgS, Arginyl-tRNA synthetase (COG0018; EC 6.1.1.19): R2J76_RS04010 (WP_316414502.1, 599 aa)
  tRNA(Arg) + L-arginine + ATP = L-arginyl-tRNA(Arg) + AMP + diphosphate
- AspS, Aspartyl-tRNA synthetase (COG0173; EC 6.1.1.12): R2J76_RS19860 (WP_316413402.1, 648 aa)
  tRNA(Asp) + L-aspartate + ATP = L-aspartyl-tRNA(Asp) + AMP + diphosphate
- CysS, Cysteinyl-tRNA synthetase (COG0215; EC 6.1.1.16): R2J76_RS06985 (WP_316415102.1, 483 aa)
  tRNA(Cys) + L-cysteine + ATP = L-cysteinyl-tRNA(Cys) + AMP + diphosphate
- GatA, Asp-tRNAAsn/Glu-tRNAGln amidotransferase A subunit or related amidase (COG0154; EC 6.3.5.7): R2J76_RS02770 (WP_316414254.1, 529 aa), R2J76_RS08305 (WP_316415369.1, 484 aa)
  L-glutamyl-tRNA(Gln) + L-glutamine + ATP + H2O = L-glutaminyl-tRNA(Gln) + L-glutamate + ADP + phosphate + H(+)
- GatB, Asp-tRNAAsn/Glu-tRNAGln amidotransferase B subunit (COG0064): R2J76_RS21480 (WP_316413720.1, 484 aa)
- GatC, Asp-tRNAAsn/Glu-tRNAGln amidotransferase C subunit (COG0721): R2J76_RS15165 (WP_316412479.1, 92 aa)
- GlyS, Glycyl-tRNA synthetase beta subunit (COG0751; EC 6.1.1.14): R2J76_RS13115 (WP_316412062.1, 684 aa)
  tRNA(Gly) + glycine + ATP = glycyl-tRNA(Gly) + AMP + diphosphate
- GlyQ, Glycyl-tRNA synthetase alpha subunit (COG0752; EC 6.1.1.14): R2J76_RS13110 (WP_316412060.1, 296 aa)
  tRNA(Gly) + glycine + ATP = glycyl-tRNA(Gly) + AMP + diphosphate
- HisS, Histidyl-tRNA synthetase (COG0124; EC 6.1.1.21): R2J76_RS19870 (WP_316413404.1, 417 aa)
  tRNA(His) + L-histidine + ATP = L-histidyl-tRNA(His) + AMP + diphosphate + H(+)
- IleS, Isoleucyl-tRNA synthetase (COG0060; EC 6.1.1.5): R2J76_RS08880 (WP_316415490.1, 909 aa)
  tRNA(Ile) + L-isoleucine + ATP = L-isoleucyl-tRNA(Ile) + AMP + diphosphate
- LeuS, Leucyl-tRNA synthetase (COG0495; EC 6.1.1.4): R2J76_RS19315 (WP_316413294.1, 807 aa)
  tRNA(Leu) + L-leucine + ATP = L-leucyl-tRNA(Leu) + AMP + diphosphate
- LysU, Lysyl-tRNA synthetase (class II) (COG1190; EC 6.1.1.6): R2J76_RS04070 (WP_316414514.1, 510 aa)
  tRNA(Lys) + L-lysine + ATP = L-lysyl-tRNA(Lys) + AMP + diphosphate
- MetG, Methionyl-tRNA synthetase (COG0143; EC 6.1.1.10): R2J76_RS09375 (WP_316415584.1, 657 aa)
  tRNA(Met) + L-methionine + ATP = L-methionyl-tRNA(Met) + AMP + diphosphate
- PheS, Phenylalanyl-tRNA synthetase alpha subunit (COG0016; EC 6.1.1.20): R2J76_RS20525 (WP_316413537.1, 364 aa)
  tRNA(Phe) + L-phenylalanine + ATP = L-phenylalanyl-tRNA(Phe) + AMP + diphosphate + H(+)
- PheT, Phenylalanyl-tRNA synthetase beta subunit (COG0072; EC 6.1.1.20): R2J76_RS20520 (WP_316413536.1, 654 aa)
  tRNA(Phe) + L-phenylalanine + ATP = L-phenylalanyl-tRNA(Phe) + AMP + diphosphate + H(+)
- ProS, Prolyl-tRNA synthetase (COG0442; EC 6.1.1.15): R2J76_RS07250 (WP_316415159.1, 608 aa)
  tRNA(Pro) + L-proline + ATP = L-prolyl-tRNA(Pro) + AMP + diphosphate
- SerS, Seryl-tRNA synthetase (COG0172; EC 6.1.1.11): R2J76_RS03085 (WP_316414317.1, 428 aa), R2J76_RS18205 (WP_316413075.1, 421 aa)
  (1) tRNA(Ser) + L-serine + ATP = L-seryl-tRNA(Ser) + AMP + diphosphate + H(+). (2) tRNA(Sec) + L-serine + ATP = L-seryl-tRNA(Sec) + AMP + diphosphate + H(+)
- TrpS, Tryptophanyl-tRNA synthetase (COG0180; EC 6.1.1.2): R2J76_RS07385 (WP_316415185.1, 371 aa)
  tRNA(Trp) + L-tryptophan + ATP = L-tryptophyl-tRNA(Trp) + AMP + diphosphate + H(+)
- TyrS, Tyrosyl-tRNA synthetase (COG0162; EC 6.1.1.1): R2J76_RS04625 (WP_316414632.1, 396 aa)
  tRNA(Tyr) + L-tyrosine + ATP = L-tyrosyl-tRNA(Tyr) + AMP + diphosphate + H(+)
- ThrS, Threonyl-tRNA synthetase (COG0441; EC 6.1.1.3): R2J76_RS20545 (WP_316413539.1, 637 aa)
  tRNA(Thr) + L-threonine + ATP = L-threonyl-tRNA(Thr) + AMP + diphosphate + H(+)
- ValS, Valyl-tRNA synthetase (COG0525; EC 6.1.1.9): R2J76_RS02825 (WP_316414265.1, 873 aa)
  tRNA(Val) + L-valine + ATP = L-valyl-tRNA(Val) + AMP + diphosphate
Not found in this genome: GRS1 (COG0423), LysS (COG1384), SepRS (COG2024)
